Clusters of the STRING functional association network
Organism: Listeria innocua Clip11262

Mixed, incl. Antiporter activity, and Glycine betaine transport: lin0992, lin1012, gbuA, gbuB, gbuC, lin1017, lin1018, lin1022, lin1456, lin1457, lin1458, lin1460, lin1461, lin1462, opuCD, opuCC, opuCB, opuCA, lin2165, lin2474, lin2476, lin2477, lin2478, lin2479, lin2480, lin2481, lin2482, lin2483, lin2561
Mixed, incl. Glycine betaine transport, and ABC-type glycine betaine transport system, substrate-binding domain: lin0992, lin1012, gbuA, gbuB, gbuC, lin1017, lin1018, lin1022, lin1456, lin1457, lin1458, lin1460, lin1461, lin1462, opuCD, opuCC, opuCB, opuCA, lin2165, lin2561
Mixed, incl. Glycine betaine transport, and ABC-type glycine betaine transport system, substrate-binding domain: lin1456, lin1457, lin1458, lin1460, lin1461, lin1462, opuCD, opuCC, opuCB, opuCA, lin2561
Glycine betaine transport, and ABC-type glycine betaine transport system, substrate-binding domain: lin1460, lin1461, opuCD, opuCC, opuCB, opuCA
Mixed, incl. Copper, and LSM domain superfamily: lin1012, gbuA, gbuB, gbuC, lin1017, lin1018
Antiporter activity: lin2479, lin2480, lin2481, lin2482, lin2483
Mixed, incl. Small multidrug resistance protein, and DNA-binding HTH domain, TetR-type: lin0330, lin0331, lin0843, lin0844, lin0845, lin0846, lin0847, lin1873, lin2192, lin2193, betL
Small multidrug resistance protein, and DNA-binding HTH domain, TetR-type: lin0843, lin0844, lin0845, lin0846, lin0847
Thiamine biosynthetic process, and Domain of unknown function DUF262: lin0337, lin0338, lin0339, lin0340, lin0341, lin0342, lin0343
Catalytic activity, acting on DNA, and DNA repair: dnaA, dnaN, lin0003, lin0004, RecF, gyrB, gyrA, ssb, dnaC, lin0068, lin0195, lin0205, mfd, lin0265, lin0408, lin0477, lin0839, lin0928, lin1190, uvrC, topA, lin1324, parE, parC, lin1340, polC, recN, recA, mutS, mutL, rpoD, dnaG, lin1516, lin1560, dnaI, dnaB, lin1597, lin1598, mutM, polA, lin1603, lin1604, dnaE, lin1797, lin1813, lin1894, lin1993, lin1994, nth, dinG, recS, lin2082, lin2156, lin2589, uvrA, uvrB, lin2667, dnaX, lin2900
Mixed, incl. DNA replication, and DNA repair complex: dnaA, dnaN, lin0003, lin0004, RecF, gyrB, gyrA, ssb, dnaC, lin0068, lin0195, lin0205, mfd, lin0265, lin0477, lin0839, uvrC, topA, lin1324, parE, parC, lin1340, polC, recN, recA, mutS, mutL, rpoD, dnaG, lin1516, lin1560, dnaI, dnaB, lin1597, lin1598, mutM, polA, lin1603, lin1604, dnaE, lin1813, lin1993, lin1994, dinG, recS, lin2082, lin2156, lin2589, uvrA, uvrB, lin2667, dnaX, lin2900
Mostly uncharacterized, incl. Crp-like helix-turn-helix domain, and Diacylglycerol/lipid kinase: lin0767, lin0768, lin0769, lin1216, lin1217, lin1218, lin1219, lin1220, lin2959, lin2960, lin2961, lin2962
Mixed, incl. Crp-like helix-turn-helix domain, and Cellular response to chemical stress: lin1216, lin1217, lin1218, lin2959, lin2960, lin2961, lin2962
Catalytic activity, acting on DNA, and Nucleoid: dnaN, ssb, dnaC, lin0068, lin0195, lin0205, mfd, lin0265, lin0477, lin0839, uvrC, topA, lin1340, polC, recN, recA, mutS, mutL, rpoD, dnaG, lin1516, lin1560, dnaI, dnaB, lin1597, lin1598, mutM, polA, lin1603, lin1604, dnaE, lin1813, lin1993, lin1994, dinG, recS, lin2082, lin2156, lin2589, uvrA, uvrB, lin2667, dnaX, lin2900
Catalytic activity, acting on DNA, and Nucleoid: dnaN, ssb, dnaC, lin0068, lin0195, lin0205, mfd, lin0265, lin0477, lin0839, uvrC, topA, lin1340, polC, recN, recA, mutS, mutL, rpoD, dnaG, lin1516, lin1560, dnaE, lin1813, lin1993, lin1994, dinG, recS, lin2082, lin2156, lin2589, uvrA, uvrB, lin2667, dnaX, lin2900
Mixed, incl. NIL domain, and NlpA lipoprotein: lin0064, lin0065, lin0066, lin0309, lin0311, lin0312, lin0313, lin1437, lin1438, lin1442, lin2512, lin2513, lin2514
NIL domain, and NlpA lipoprotein: lin0311, lin0312, lin0313, lin2512, lin2513, lin2514
Mismatch repair, and Helicase superfamily c-terminal domain: dnaN, ssb, dnaC, lin0195, lin0205, lin0477, topA, polC, mutS, mutL, dnaG, lin1516, lin1560, dnaE, lin1994, dinG, recS, lin2589, dnaX, lin2900
Mixed, incl. Immunity protein 59, and Acetyltransferase (GNAT) domain: lin0064, lin0065, lin0066, lin1437, lin1438, lin1442
Mostly uncharacterized, incl. NinB superfamily, and Phage regulatory protein Rha (Phage_pRha): lin1257, lin1258, lin1259, lin1260, lin1738, lin1739, lin1740, lin1741, lin2562, lin2563, lin2564, lin2566, lin2567, lin2568, lin2569, lin2570, lin2571, lin2572, lin2573, lin2574, lin2575, lin2576, lin2577, lin2578, lin2579, lin2580, lin2581, lin2582, lin2583, lin2584, lin2585, lin2586, lin2587, lin2588, lin2590, lin2591
Mostly uncharacterized, incl. HNH nucleases, and Siphovirus Gp157: lin1738, lin1739, lin1740, lin1741, lin2564, lin2566, lin2567, lin2568, lin2569, lin2570, lin2571, lin2572, lin2573, lin2574, lin2575, lin2576, lin2577, lin2578, lin2579, lin2580, lin2581, lin2582, lin2583, lin2584, lin2585, lin2586, lin2587, lin2588, lin2590, lin2591
Mostly uncharacterized, incl. Siphovirus Gp157, and Host cell cytoplasm: lin2564, lin2566, lin2567, lin2568, lin2569, lin2570, lin2571, lin2572, lin2573, lin2574, lin2575, lin2576, lin2577, lin2578, lin2579, lin2580, lin2581, lin2585, lin2586, lin2587, lin2588, lin2590, lin2591
Mostly uncharacterized, incl. Host cell cytoplasm, and Phage tail tape measure protein: lin2564, lin2566, lin2567, lin2568, lin2569, lin2570, lin2571, lin2572, lin2573, lin2574, lin2575, lin2576, lin2577, lin2578, lin2579, lin2580, lin2581
Mixed, incl. Host cell cytoplasm, and Bacteriophage HK97-gp10, putative tail-component: lin2570, lin2571, lin2572, lin2573, lin2576, lin2577, lin2578, lin2579, lin2580, lin2581
Mixed, incl. Host cell cytoplasm, and Phage capsid: lin2576, lin2577, lin2578, lin2579, lin2581
Mixed, incl. RecQ zinc-binding, and Mismatch repair: topA, mutS, mutL, lin1560, lin1994, recS, lin2900
Mixed, incl. Phage tail tape measure protein, and Prophage tail endopeptidase: lin2564, lin2566, lin2567, lin2568, lin2569
Mixed, incl. Siphovirus Gp157, and tRNA endonuclease-like domain superfamily: lin2585, lin2586, lin2587, lin2588, lin2590, lin2591
Mostly uncharacterized, incl. BppU, N-terminal, and Sigma-70, region 4: lin2372, lin2373, lin2374, lin2375, lin2376, lin2377, lin2378, lin2379, lin2380, lin2381, lin2382, lin2383, lin2384, lin2385, lin2386, lin2387, lin2388, lin2389, lin2390, lin2391, lin2392, lin2393, lin2394, lin2395, lin2396, lin2397, lin2398, lin2399, lin2400, lin2402, lin2403, lin2404, lin2405, lin2406, lin2565
Mostly uncharacterized, incl. BppU, N-terminal, and Phage minor capsid protein 2: lin2372, lin2373, lin2374, lin2375, lin2376, lin2377, lin2378, lin2379, lin2380, lin2381, lin2382, lin2383, lin2384, lin2385, lin2386, lin2387, lin2388, lin2389, lin2390, lin2391, lin2392, lin2393, lin2394, lin2395, lin2396, lin2565
Mixed, incl. BppU, N-terminal, and Phage tail tape measure protein: lin2374, lin2375, lin2376, lin2377, lin2378, lin2379, lin2380, lin2381, lin2382, lin2383, lin2565
Mixed, incl. Phage tail tape measure protein, and Protein of unknown function XkdX: lin2377, lin2378, lin2380, lin2381, lin2382, lin2383
Mixed, incl. Phage minor capsid protein 2, and Phage terminase small subunit: lin2387, lin2388, lin2389, lin2390, lin2391, lin2392, lin2393, lin2394, lin2395, lin2396
Mixed, incl. Phage minor capsid protein 2, and Phage terminase small subunit: lin2392, lin2393, lin2394, lin2395, lin2396
Uncharacterized: lin2387, lin2388, lin2389, lin2390, lin2391
Mixed, incl. Sigma-70, region 4, and Protein of unknown function DUF2481: lin2397, lin2398, lin2399, lin2400, lin2402
Mixed, incl. YopX protein, and Coiled coil: lin0079, lin0080, lin0081, lin0082, lin0083, lin0084, lin0085, lin0086, lin0087, lin0088, lin0089, lin0090, lin0091, lin0092, lin0093, lin0094, lin0095, lin0096, lin0097, lin0099, lin0100, lin0101, lin0102, lin0103, lin0104, lin0105, lin0106, lin0107, lin0108, lin0109, lin0110, lin0111, lin0112, lin0113, lin0114, lin0115, lin0117, lin0118, lin0119, lin0120, lin0121, lin0122, lin0123, lin0124, lin0125, lin0126, lin0127, lin0128, lin0129
Mostly uncharacterized, incl. Viral process, and Phage minor capsid protein 2: lin0102, lin0103, lin0104, lin0105, lin0106, lin0107, lin0108, lin0109, lin0110, lin0111, lin0112, lin0113, lin0114, lin0115, lin0117, lin0118, lin0119, lin0120, lin0121, lin0122, lin0123, lin0124, lin0125, lin0126, lin0127, lin0128, lin0129
Mostly uncharacterized, incl. Viral process, and Phage minor capsid protein 2: lin0104, lin0105, lin0106, lin0107, lin0108, lin0109, lin0110, lin0111, lin0112, lin0113, lin0114, lin0115
Mixed, incl. Viral process, and Protein of unknown function DUF3199, YqbG: lin0108, lin0111, lin0113, lin0114, lin0115
